# Virion - Flavivirus and Alphavirus - Cebidichthys violaceus (monkeyface prickleback)
KEGG pathway cve03264
Organism: Cebidichthys violaceus (monkeyface prickleback) (Eukaryotes > Animals > Fishes > other Teleostei)
Genes are placed on KEGG's reference pathway by orthology. The organism may not use every step.
Class: Genetic Information Processing > Information processing in viruses

[Genes]
  tyro3 (137892227): (RefSeq) tyrosine-protein kinase receptor TYRO3 [K05116; EC 2.7.10.1]
